A KEGG organism pathway
Organism: Nostoc sp. CENA543 (Prokaryotes > Bacteria > Cyanobacteriota > Nostoc)
The steps and any description are KEGG's general ones. This genome's genes are matched to them by orthology.

## Reactions
* 1D-myo-Inositol 3-phosphate => myo-Inositol. 1D-myo-Inositol 3-phosphate + H2O <=> myo-Inositol + Orthophosphate (R01187, EC 3.1.3.25). Catalysed by myo-inositol-1(or 4)-monophosphatase: CLI64_00745, CLI64_12505.
* Inositol 1-phosphate => myo-Inositol. Inositol 1-phosphate + H2O <=> myo-Inositol + Orthophosphate (R01185, EC 3.1.3.25). Catalysed by myo-inositol-1(or 4)-monophosphatase: CLI64_00745, CLI64_12505.
* Glycerone phosphate => D-Glyceraldehyde 3-phosphate. D-Glyceraldehyde 3-phosphate <=> Glycerone phosphate (R01015, EC 5.3.1.1). Catalysed by triosephosphate isomerase (TIM): CLI64_18615.
* myo-Inositol 4-phosphate => myo-Inositol. myo-Inositol 4-phosphate + H2O <=> myo-Inositol + Orthophosphate (R01186, EC 3.1.3.25). Catalysed by myo-inositol-1(or 4)-monophosphatase: CLI64_00745, CLI64_12505.
* Phytic acid => D-myo-Inositol 1,2,4,5,6-pentakisphosphate. Phytic acid + H2O <=> D-myo-Inositol 1,2,4,5,6-pentakisphosphate + Orthophosphate (R03371, EC 3.1.3.8). Catalysed by 3-phytase: CLI64_11620.

## Compounds on the reference map, across all species
Acetyl-CoA; D-Glucose 6-phosphate; Glycerone phosphate; D-Glyceraldehyde 3-phosphate; myo-Inositol; D-Glucuronate; 3-Oxopropanoate; D-Tagaturonate; 1,2-Diacyl-sn-glycerol; 2,4,6/3,5-Pentahydroxycyclohexanone; Inositol 1-phosphate; 1-Phosphatidyl-D-myo-inositol; Phytic acid; 1D-myo-Inositol 1,4-bisphosphate; 1D-myo-Inositol 1,3,4-trisphosphate; D-myo-Inositol 1,4,5-trisphosphate; 1D-myo-Inositol 1,3,4,5-tetrakisphosphate; 1-Phosphatidyl-1D-myo-inositol 4-phosphate; 1D-myo-Inositol 1,3,4,5,6-pentakisphosphate; myo-Inositol 4-phosphate; D-Bornesitol; L-Bornesitol; 1D-myo-Inositol 3-phosphate; D-myo-Inositol 1,3-bisphosphate; D-myo-Inositol 3,4-bisphosphate; 3D-3,5/4-Trihydroxycyclohexane-1,2-dione; 1D-myo-Inositol 1,3,4,6-tetrakisphosphate; 1D-myo-Inositol 3,4,5,6-tetrakisphosphate; 1-Phosphatidyl-1D-myo-inositol 3-phosphate; D-myo-Inositol 1,2,4,5,6-pentakisphosphate; Inositol 1,2,3,5,6-pentakisphosphate; 1-Phosphatidyl-D-myo-inositol 4,5-bisphosphate; Phosphatidylinositol-3,4,5-trisphosphate; scyllo-Inositol; 2-Deoxy-5-keto-D-gluconic acid; 2-Deoxy-5-keto-D-gluconic acid 6-phosphate; 1-Phosphatidyl-1D-myo-inositol 3,4-bisphosphate; 1D-myo-Inositol 1,4,5,6-tetrakisphosphate; 1-Phosphatidyl-1D-myo-inositol 3,5-bisphosphate; 1-Phosphatidyl-1D-myo-inositol 5-phosphate; 5-Deoxy-D-glucuronate; CDP-1L-myo-inositol; Bis(1L-myo-inositol)-3,1'-phosphate 1-phosphate; 1D-chiro-Inositol; 1-Keto-D-chiro-inositol; 3-Dehydro-scyllo-inosose; 5-Dehydro-L-gluconate

The pathway described above: Inositol phosphate metabolism - Nostoc sp. CENA543
KEGG pathway noe00562
Class: Metabolism > Carbohydrate metabolism

## Related pathways
* Glycolysis / Gluconeogenesis; Citrate cycle (TCA cycle); Pentose and glucuronate interconversions; Glycerophospholipid metabolism
